Organism: Actinidia chinensis
Source: PlantRegMap
Method: promoter scan with the factor's binding motif, no further support

Genes with the motif in their promoter (349):
Achn034541, Achn304191, Achn004141, Achn337921, Achn013931, Achn295971, Achn119171, Achn105731, Achn308721, Achn195601, Achn374351, Achn295351, Achn260401, Achn377661, Achn161781, Achn152391, Achn144111, Achn064281, Achn268061, Achn015251, Achn376831, Achn043161, Achn262301, Achn343171, Achn267871,
Achn166221, Achn012141, Achn231571, Achn185791, Achn029461, Achn046001, Achn370061, Achn072531, Achn312821, Achn358671, Achn164171, Achn002611, Achn317201, Achn254551, Achn360451, Achn059131, Achn107401, Achn210011, Achn139701, Achn270101, Achn072831, Achn338251, Achn337881, Achn107361, Achn147241,
Achn114281, Achn038041, Achn325111, Achn294371, Achn040641, Achn192911, Achn366241, Achn278071, Achn281631, Achn249821, Achn264361, Achn250191, Achn233921, Achn323251, Achn169321, Achn057231, Achn320721, Achn197211, Achn271261, Achn300551, Achn270851, Achn082551, Achn210221, Achn224261, Achn030061,
Achn053401, Achn385541, Achn146881, Achn208641, Achn153641, Achn028061, Achn362841, Achn068501, Achn276121, Achn341351, Achn355171, Achn031011, Achn197611, Achn255931, Achn351451, Achn028331, Achn003871, Achn085171, Achn176271, Achn281241, Achn381851, Achn271941, Achn142531, Achn304631, Achn298431,
Achn298151, Achn357801, Achn014561, Achn052311, Achn148251, Achn031331, Achn273681, Achn321621, Achn358311, Achn016151, Achn152221, Achn244961, Achn211661, Achn241941, Achn171361, Achn192241, Achn159731, Achn093871, Achn327081, Achn123471, Achn002641, Achn064431, Achn128481, Achn162921, Achn098551,
Achn301261, Achn161271, Achn167261, Achn002601, Achn313131, Achn124581, Achn196091, Achn326031, Achn022401, Achn054601, Achn319141, Achn299021, Achn058921, Achn328041, Achn013121, Achn266601, Achn144221, Achn088251, Achn128541, Achn183321, Achn360411, Achn018521, Achn389001, Achn269801, Achn277041,
Achn141951, Achn251721, Achn035891, Achn317971, Achn094841, Achn342111, Achn005371, Achn072901, Achn168861, Achn250071, Achn112311, Achn058411, Achn178221, Achn014701, Achn098701, Achn089741, Achn251351, Achn176721, Achn151701, Achn160091, Achn333981, Achn245741, Achn377381, Achn109451, Achn089961,
Achn061111, Achn375891, Achn065981, Achn086461, Achn043231, Achn100151, Achn148191, Achn323971, Achn075451, Achn330951, Achn284531, Achn193881, Achn017211, Achn223281, Achn293861, Achn308791, Achn160121, Achn344821, Achn356791, Achn238281, Achn240951, Achn063001, Achn305021, Achn063681, Achn147771,
Achn216941, Achn009481, Achn132821, Achn078111, Achn054481, Achn228831, Achn326961, Achn262511, Achn218351, Achn218991, Achn356151, Achn275291, Achn249661, Achn012421, Achn140181, Achn341291, Achn051721, Achn278811, Achn059021, Achn342081, Achn074531, Achn021291, Achn229791, Achn262471, Achn386141,
Achn090441, Achn303831, Achn381701, Achn276071, Achn035861, Achn161311, Achn095751, Achn331611, Achn318961, Achn355861, Achn362781, Achn195581, Achn344261, Achn050881, Achn235961, Achn267301, Achn246161, Achn030641, Achn054351, Achn135291, Achn289951, Achn065151, Achn338941, Achn185641, Achn270361,
Achn341571, Achn360921, Achn252121, Achn180681, Achn197861, Achn108961, Achn014231, Achn008031, Achn016011, Achn148401, Achn129801, Achn322521, Achn286121, Achn056271, Achn188681, Achn177141, Achn197951, Achn370981, Achn082821, Achn066471, Achn336491, Achn358571, Achn296521, Achn037741, Achn281471,
Achn377841, Achn277941, Achn022511, Achn259241, Achn046641, Achn188191, Achn341361, Achn219291, Achn276431, Achn307741, Achn101761, Achn155641, Achn219641, Achn234351, Achn185841, Achn112441, Achn281061, Achn252841, Achn233381, Achn379311, Achn270711, Achn063861, Achn302491, Achn177751, Achn200141,
Achn323821, Achn220741, Achn097791, Achn158261, Achn162151, Achn100161, Achn309031, Achn209261, Achn372971, Achn106111, Achn214011, Achn371251, Achn109521, Achn246661, Achn337641, Achn028661, Achn000391, Achn289451, Achn166501, Achn186251, Achn323681, Achn087761, Achn209051, Achn015831, Achn355851,
Achn364021, Achn062791, Achn065821, Achn064491, Achn108241, Achn096361, Achn331621, Achn335631, Achn211461, Achn152281, Achn174681, Achn385581, Achn367831, Achn109401, Achn175281, Achn066001, Achn224891, Achn094491, Achn088461, Achn143941, Achn150051, Achn187951, Achn181211, Achn064651

Regulon: Achn125121 targets
